One subsystem of AGORA2 Leptotrichia shahii DSM 19757, a genome-scale metabolic model of Leptotrichia shahii DSM 19757, version 2.01: 27 reactions and 14 genes.
Reactions are grouped by the subsystem they have in other AGORA2 strains.

1. adenosylcobyric acid synthase (glutamine-hydrolysing), EC 6.3.5.10
   Adenosyl cobyrinate diamide + 4 ATP + 4 L-glutamine + 4 H2O → adenosyl-cobyric acid + 4 ADP + 4 L-glutamate + 4 H+ + 4 phosphate  (cytoplasm)
   Genes: B031_RS0105630

2. adenosylcobinamide-phosphate synthase, EC 6.3.1.10
   adenosyl-cobyric acid + 1-Aminopropan-2-ol + ATP → Adenosyl cobinamide + ADP + H+ + phosphate  (cytoplasm)
   Genes: B031_RS0108090

3. Adenosyl cobinamide kinase, EC 2.7.1.156
   Adenosyl cobinamide + ATP → Adenosyl cobinamide phosphate + ADP + H+  (cytoplasm)
   Genes: B031_RS0106630

4. Adenosyl cobinamide phosphate guanyltransferase, EC 2.7.1.156
   Adenosyl cobinamide phosphate + GTP + H+ → Adenosine-GDP-cobinamide + Diphosphate  (cytoplasm)
   Genes: B031_RS0106630

5. Adenosylcobalamin 5-phosphate synthase, EC 3.1.3.73
   Adenosine-GDP-cobinamide + N1-(alpha-D-ribosyl)-5,6-dimethylbenzimidazole → Adenosylcobalamin + GMP + H+  (cytoplasm)
   Genes: B031_RS0105405

6. Adenosyl cobinamide kinase (GTP), EC 2.7.1.156
   Adenosyl cobinamide + GTP → Adenosyl cobinamide phosphate + GDP + H+  (cytoplasm)
   Genes: B031_RS0106630

7. Cobinamide adenyltransferase, EC 2.5.1.17
   ATP + Cobinamide + H+ ⇌ Adenosyl cobinamide + triphosphate(5-)  (cytoplasm)

8. adenosylcobinamide-phosphate synthase, EC 6.3.1.10
   adenosyl-cobyric acid + D-1-Aminopropan-2-ol O-phosphate + ATP → Adenosyl cobinamide phosphate + ADP + H+ + phosphate  (cytoplasm)
   Genes: B031_RS0108090

9. precorrin-6A reductase, EC 1.3.1.54
   cobalt-precorrin 6 + H+ + NADPH → cobalt-dihydro-precorrin 6 + NADP+  (cytoplasm)
   Genes: B031_RS0104075

10. precorrin-6Y C5,15-methyltransferase (decarboxylating), EC 2.1.1.132
   2 S-Adenosyl-L-methionine + cobalt-dihydro-precorrin 6 → 2 S-Adenosyl-L-homocysteine + CO2 + cobalt-precorrin 8 + H+  (cytoplasm)
   Genes: B031_RS0105335

11. S adenosyl L methionine precorrin 1 C methyltransferase
   S-Adenosyl-L-methionine + Precorrin 1 ⇌ S-Adenosyl-L-homocysteine + dihydrosirohydrochlorin  (cytoplasm)
   Genes: B031_RS0109445

12. S adenosyl L methionine uroporphyrinogen III C methyltransferase
   S-Adenosyl-L-methionine + Uroporphyrinogen III ⇌ S-Adenosyl-L-homocysteine + H+ + Precorrin 1  (cytoplasm)
   Genes: B031_RS0109445

13. precorrin-2 C20-methyltransferase, EC 2.1.1.130
   S-Adenosyl-L-methionine + dihydrosirohydrochlorin → S-Adenosyl-L-homocysteine + H+ + Precorrin 3 A  (cytoplasm)
   Genes: B031_RS0105645

14. precorrin-8X methylmutase, EC 5.4.1.2
   cobalt-precorrin 8 ⇌ Cobyrinate  (cytoplasm)
   Genes: B031_RS0109505

15. Oxygen Independent coproporphyrinogen-III oxidase, EC 1.3.99.22
   2 S-Adenosyl-L-methionine + Coproporphyrinogen III → 2 CO2 + 2 5-Deoxyadenosine + 2 L-methionine + Protoporphyrinogen IX  (cytoplasm)

16. precorrin-3B C17-methyltransferase, EC 2.1.1.131
   S-Adenosyl-L-methionine + Precorrin 3B → S-Adenosyl-L-homocysteine + 3 H+ + Precorrin 4  (cytoplasm)
   Genes: B031_RS0105330

17. precorrin-4 C11-methyltransferase, EC 2.1.1.133
   S-Adenosyl-L-methionine + Precorrin 4 → S-Adenosyl-L-homocysteine + H+ + Precorrin 5  (cytoplasm)
   Genes: B031_RS0105680

18. precorrin-6A reductase, EC 1.3.1.54
   H+ + NADPH + Precorrin 6A → NADP+ + Precorrin 6B  (cytoplasm)
   Genes: B031_RS0104075

19. precorrin-6Y C5,15-methyltransferase (decarboxylating), EC 2.1.1.132
   2 S-Adenosyl-L-methionine + Precorrin 6B → 2 S-Adenosyl-L-homocysteine + CO2 + 2 H+ + Precorrin 8  (cytoplasm)
   Genes: B031_RS0105335

20. precorrin-8X methylmutase, EC 5.4.1.2
   H+ + Precorrin 8 → Hydrogenobyrinate  (cytoplasm)
   Genes: B031_RS0109505

21. alpha-ribazole 5-phosphate phosphatase, EC 3.1.3.-
   N1-(5-Phospho-alpha-D-ribosyl)-5,6-dimethylbenzimidazole + H2O → phosphate + N1-(alpha-D-ribosyl)-5,6-dimethylbenzimidazole  (cytoplasm)
   Genes: B031_RS0105400

22. sirohydrochlorin cobaltochelatase, irreversible, EC 4.99.1.3
   Co2+ + sirohydrochlorin → cobalt-precorrin 2 + H+  (cytoplasm)
   Genes: B031_RS0109535

23. precorrin-2 C20-methyltransferase, EC 2.1.1.130
   S-Adenosyl-L-methionine + cobalt-precorrin 2 → S-Adenosyl-L-homocysteine + cobalt-precorrin 3 + H+  (cytoplasm)
   Genes: B031_RS0105645

24. precorrin-3B C17-methyltransferase, EC 2.1.1.131
   S-Adenosyl-L-methionine + cobalt-precorrin 3 → S-Adenosyl-L-homocysteine + cobalt-precorrin 4  (cytoplasm)
   Genes: B031_RS0105330

25. precorrin-4 C11-methyltransferase, EC 2.1.1.133
   S-Adenosyl-L-methionine + cobalt-precorrin 4 → S-Adenosyl-L-homocysteine + cobalt-precorrin 5 + H+  (cytoplasm)
   Genes: B031_RS0105680

26. sirohydrochlorin ferrochelatase, EC 2.1.1.107, 1.3.1.76, 4.99.1.4
   Fe2+ + sirohydrochlorin → 3 H+ + Siroheme  (cytoplasm)
   Genes: B031_RS0109535

27. threonine-phosphate decarboxylase, EC 4.1.1.81
   H+ + L-Threonine O-3-phosphate → D-1-Aminopropan-2-ol O-phosphate + CO2  (cytoplasm)
   Genes: B031_RS0105635

Subsystem: Vitamin B12 metabolism